One subsystem of Aliivibrio_sp__A23_bc67__testmultiplegenomes_RAST_fbamodel_SEED_model (TheMEMOLab/SalmonMicrobialGenomeAtlas_SMGA), a genome-scale metabolic model of Aliivibrio sp.: 5 reactions and 3 genes.
The model file names no subsystems; reactions are grouped by the subsystem or pathway that their identifiers have in BiGG, VMH, KEGG or MetaCyc, so a group may be only a fragment of its pathway.

1. dTTP:alpha-D-glucose-1-phosphate thymidylyltransferase, EC 2.7.7.24
   Glucose-1-phosphate + TTP -> PPi + dTDPglucose  (cytosol_0)
   Genes: Aliivibrio_sp._A23_bc67__testmultiplegenomes.RAST.CDS.96

2. dTDPglucose 4,6-hydro-lyase, EC 4.2.1.46
   dTDPglucose -> H2O + dTDP-4-oxo-6-deoxy-D-glucose  (cytosol_0)
   Genes: Aliivibrio_sp._A23_bc67__testmultiplegenomes.RAST.CDS.97

3. dTDP-4-dehydro-6-deoxy-D-glucose 3,5-epimerase, EC 5.1.3.13
   dTDP-4-oxo-6-deoxy-D-glucose -> dTDP-4-oxo-L-rhamnose  (cytosol_0)
   Genes: unknown gene

4. dTDP-6-deoxy-L-mannose:NADP+ 4-oxidoreductase, EC 1.1.1.133
   dTDP-4-oxo-L-rhamnose + H+ + NADPH -> NADP + dTDP-rhamnose  (cytosol_0)
   Genes: unknown gene

5. 1D myo Inositol 3 phosphate phosphohydrolase, EC 3.1.3.25
   H2O + Inositol 3-phosphate -> Phosphate + L-Inositol  (cytosol_0)
   Genes: Aliivibrio_sp._A23_bc67__testmultiplegenomes.RAST.CDS.2423

Subsystem: Streptomycin biosynthesis